Organism: Apteryx owenii. Proteins placed by automatic annotation (unreviewed entries).

Sub-pathway: UDP-alpha-D-glucuronate from UDP-alpha-D-glucose
Step 1 of 1: UDP-glucose 6-dehydrogenase (EC 1.1.1.22). Genes: ENSAOWG00000004353.1 (A0A8B9P4V0), ENSAOWG00000010039.1 (A0A8B9PR88)
  UDP-alpha-D-glucose + 2 NAD(+) + H2O = UDP-alpha-D-glucuronate + 2 NADH + 3 H(+) [RHEA:23596]

Pathway: UDP-alpha-D-glucuronate biosynthesis (nucleotide-sugar biosynthesis) in Apteryx owenii.
